PHAs Metabolism in Mobilicoccus pelagius NBRC 104925
Subsystem of EMBL GEMs Mobilicoccus pelagius NBRC 104925, a genome-scale metabolic model of Mobilicoccus pelagius NBRC 104925. It holds 8 reactions and 1 gene.
The model file names no subsystems; reactions are grouped by the subsystem or pathway that their identifiers have in BiGG, VMH, KEGG or MetaCyc, so a group may be only a fragment of its pathway.

- (R)-3-Hydroxydecanoyl-[acyl-carrier protein] + Coenzyme A ⇌ Acyl carrier protein + (R)-Hydroxydecanoyl-CoA in the cytosol. 3 Hydroxyacyl ACPCoA Transacylase, no gene assigned.
- (R)-3-Hydroxydodecanoyl-[acyl-carrier protein] + Coenzyme A ⇌ Acyl carrier protein + (R)-3-Hydroxydodecanoyl-CoA in the cytosol. 3 Hydroxyacyl ACPCoA Transacylase, no gene assigned.
- (R)-3-Hydroxytetradecanoyl-[acyl-carrier protein] + Coenzyme A ⇌ Acyl carrier protein + (R)-3-hydroxytetradecanoyl-coa in the cytosol. 3 Hydroxyacyl ACPCoA Transacylase, no gene assigned.
- (R)-3-Hydroxyoctanoyl-[acyl-carrier protein] + Coenzyme A ⇌ Acyl carrier protein + (R)-Hydroxyoctanoyl-CoA in the cytosol. 3 Hydroxyacyl ACPCoA Transacylase, no gene assigned.
- 3-Oxooctanoyl-CoA + H+ + Nicotinamide adenine dinucleotide phosphate - reduced ⇌ Nicotinamide adenine dinucleotide phosphate + (R)-Hydroxyoctanoyl-CoA in the cytosol. 3R  3 Hydroxyacyl CoANADP oxidoreductase (EC 1.1.1.36), encoded by WP_009760553.1.
- 3-Oxotetradecanoyl-CoA + H+ + Nicotinamide adenine dinucleotide phosphate - reduced ⇌ Nicotinamide adenine dinucleotide phosphate + (R)-3-hydroxytetradecanoyl-coa in the cytosol. 3R  3 Hydroxyacyl CoANADP oxidoreductase (EC 1.1.1.36), encoded by WP_009760553.1.
- 3-Oxododecanoyl-CoA + H+ + Nicotinamide adenine dinucleotide phosphate - reduced ⇌ Nicotinamide adenine dinucleotide phosphate + (R)-3-Hydroxydodecanoyl-CoA in the cytosol. R  Hydroxyacyl CoANADP oxidoreductase, encoded by WP_009760553.1.
- 3-Oxodecanoyl-CoA + H+ + Nicotinamide adenine dinucleotide phosphate - reduced ⇌ Nicotinamide adenine dinucleotide phosphate + (R)-Hydroxydecanoyl-CoA in the cytosol. 3R  3 Hydroxyacyl CoANADP oxidoreductase (EC 1.1.1.36), encoded by WP_009760553.1.